Organism: Vibrio comitans NBRC 102076. Proteins placed by automatic annotation (unreviewed entries).

Sub-pathway: 7,8-dihydroneopterin triphosphate from GTP
Step 1 of 1: GTP cyclohydrolase I (EC 3.5.4.16). Genes: folE (VCO01S_27950, A0A4Y3IR45)
  GTP + H2O = 7,8-dihydroneopterin 3'-triphosphate + formate + H(+) [RHEA:17473]

Pathway: 7,8-dihydroneopterin triphosphate biosynthesis (cofactor biosynthesis) in Vibrio comitans NBRC 102076.
